Organism: Flavobacterium dankookense. Proteins placed by automatic annotation (unreviewed entries).

Sub-pathway: CTP from cytidine
Step 1 of 3: uridine/cytidine kinase (EC 2.7.1.48). Genes: BC748_0375 (A0A4R6QFJ1)
  uridine + ATP = UMP + ADP + H(+) [RHEA:16825]
  cytidine + ATP = CMP + ADP + H(+) [RHEA:24674]

Pathway: CTP biosynthesis via salvage pathway (pyrimidine metabolism) in Flavobacterium dankookense.
